Carotenoid biosynthesis - Arthrobacter alpinus A3
KEGG pathway arw00906
Organism: Arthrobacter alpinus A3 (Prokaryotes > Bacteria > Actinomycetota > Arthrobacter)
Derived from the reference map by orthology, which does not show that the pathway is active here.
Class: Metabolism > Metabolism of terpenoids and polyketides

## Reactions
- Geranylgeranyl diphosphate => Prephytoene diphosphate. 2 Geranylgeranyl diphosphate <=> Diphosphate + Prephytoene diphosphate (R02065, EC 2.5.1.32). Catalysed by 15-cis-phytoene synthase: MB46_10085.
- Prephytoene diphosphate => 15-cis-Phytoene. Prephytoene diphosphate <=> Diphosphate + 15-cis-Phytoene (R04218, EC 2.5.1.32). Catalysed by 15-cis-phytoene synthase: MB46_10085.
- Prephytoene diphosphate => 15-cis-Phytoene. Prephytoene diphosphate <=> all-trans-Phytoene + Diphosphate (R07270, EC 2.5.1.32). Catalysed by 15-cis-phytoene synthase: MB46_10085.
